Organism: Brassica oleracea
Source: MapMan bin assignment (PLAZA 5.0)

Genes assigned to this bin (1):
- BolC2t09940H

MapMan bin: RNA biosynthesis > transcriptional regulation > Homeobox  transcription factor superfamily > transcription factor (LD)
Identifier: 15.5.3.9
Parent bin: RNA biosynthesis > transcriptional regulation > Homeobox  transcription factor superfamily
